Virion - Herpesvirus - Gambusia affinis (western mosquitofish)
KEGG pathway gaf03266
Organism: Gambusia affinis (western mosquitofish) (Eukaryotes > Animals > Fishes > other Teleostei)
Genes are placed on KEGG's reference pathway by orthology. The organism may not use every step.
Class: Genetic Information Processing > Information processing in viruses

Genes
* ide (122842242): insulin-degrading enzyme isoform X1 [K01408; EC 3.4.24.56]
* 122820666: tumor necrosis factor receptor superfamily member 14-like [K05152]
* 122845544: tumor necrosis factor receptor superfamily member 14-like isoform X1 [K05152]
* 122845662: tumor necrosis factor receptor superfamily member 14-like [K05152]
* 122845723: tumor necrosis factor receptor superfamily member 14-like [K05152]
* 122845794: tumor necrosis factor receptor superfamily member 14-like isoform X1 [K05152]
* 122845890: tumor necrosis factor receptor superfamily member 14-like [K05152]
* nectin1b (122833140): poliovirus receptor-related protein 1 [K06081]
* si:ch211-214p13.3 (122839565): poliovirus receptor-related protein 1 [K06081]
* nectin1a (122844410): poliovirus receptor-related protein 1 [K06081]
* itga5 (122829270): integrin alpha-5 [K06484]
* 122834150: integrin alpha-5-like [K06484]
* 122821917: integrin beta-3-like [K06493]
* 122823267: integrin beta-3-like isoform X1 [K06493]
* 122831081: poliovirus receptor-related protein 2 [K06531]
* pvrl2l (122843580): poliovirus receptor-related protein 2 [K06531]
* igf2r (122825214): cation-independent mannose-6-phosphate receptor [K06564]
